Arginine and proline metabolism in Saccharopolyspora flava DSM 44771
Subsystem of EMBL GEMs Saccharopolyspora flava DSM 44771, a genome-scale metabolic model of Saccharopolyspora flava DSM 44771. It holds 42 reactions and 44 genes.
The model file names no subsystems; reactions are grouped by the subsystem or pathway that their identifiers have in BiGG, VMH, KEGG or MetaCyc, so a group may be only a fragment of its pathway.

1. Acetylornithine deacetylase, EC 3.5.1.16
   N2-Acetyl-L-ornithine + H2O -> Acetate + Ornithine  (cytosol)
   Genes: WP_093420203.1

2. Ornithine carbamoyltransferase, EC 2.1.3.3
   Carbamoyl phosphate + Ornithine <-> L-Citrulline + H+ + Phosphate  (cytosol)
   Genes: WP_093415802.1

3. Argininosuccinate synthase, EC 6.3.4.5
   L-Aspartate + ATP + L-Citrulline -> AMP + N(omega)-(L-Arginino)succinate + H+ + Diphosphate  (cytosol)
   Genes: WP_093419033.1 or WP_093420500.1

4. Argininosuccinate lyase, EC 4.3.2.1
   N(omega)-(L-Arginino)succinate <-> L-Arginine + Fumarate  (cytosol)
   Genes: WP_093415798.1 or WP_093419033.1 or WP_093420500.1

5. L Arginine pyruvate transaminase, EC 2.6.1.84
   L-Arginine + Pyruvate <-> L-Alanine + 2-Oxoarginine  (cytosol)
   Genes: WP_093419158.1

6. Oxoarginine decarboxylase, EC 4.1.1.75
   H+ + 2-Oxoarginine -> CO2 + 4-Guanidinobutanal  (cytosol)
   Genes: WP_093422222.1

7. 4 Guanidinobutanoate, EC 1.2.1.54
   H2O + NAD+ + 4-Guanidinobutanal -> 2 H+ + NADH + 4 Guanidinobutanoate  (cytosol)

8. 4-Guanidinobutanoate amidinohydrolase, EC 3.5.3.7
   H2O + 4 Guanidinobutanoate -> 4-Aminobutanoate + Urea  (cytosol)
   Genes: WP_093422220.1

9. 4-aminobutyrate transaminase, EC 2.6.1.19
   4-Aminobutanoate + 2-Oxoglutarate -> L-Glutamate + Succinic semialdehyde  (cytosol)
   Genes: WP_093415231.1 or WP_093418895.1 or WP_093421890.1

10. N-acetylglutamate synthase, EC 2.3.1.1
   Acetyl-CoA + L-Glutamate -> N-Acetyl-L-glutamate + CoA + H+  (cytosol)
   Genes: WP_093413200.1 or WP_093414546.1 or WP_093415806.1

11. Acetylglutamate kinase, EC 2.7.2.8
   N-Acetyl-L-glutamate + ATP -> N-Acetyl-L-glutamyl 5-phosphate + ADP  (cytosol)
   Genes: WP_093415805.1

12. N-acetyl-g-glutamyl-phosphate reductase, EC 1.2.1.38
   N-Acetyl-L-glutamate 5-semialdehyde + NADP+ + Phosphate <-> N-Acetyl-L-glutamyl 5-phosphate + H+ + NADPH  (cytosol)
   Genes: WP_093415808.1

13. Acetylornithine transaminase, EC 2.6.1.11
   N2-Acetyl-L-ornithine + 2-Oxoglutarate <-> N-Acetyl-L-glutamate 5-semialdehyde + L-Glutamate  (cytosol)
   Genes: WP_093415803.1

14. N-acetylornithine deacetylase
   N-Acetyl-L-glutamate 5-semialdehyde + H2O -> Acetate + L-Glutamate 5-semialdehyde  (cytosol)
   Genes: WP_093420203.1

15. L-glutamate 5-semialdehyde dehydratase (spontaneous)
   L-Glutamate 5-semialdehyde -> 1-Pyrroline-5-carboxylate + H+ + H2O  (cytosol)
   Genes: none (spontaneous)

16. 1-pyrroline-5-carboxylate dehydrogenase, EC 1.5.1.12
   1-Pyrroline-5-carboxylate + 2 H2O + NAD+ -> L-Glutamate + H+ + NADH  (cytosol)
   Genes: WP_093412758.1 or WP_093412785.1

17. Glutamate 5-kinase, EC 2.7.2.11
   ATP + L-Glutamate -> ADP + L-Glutamate 5-phosphate  (cytosol)
   Genes: WP_093421127.1

18. Glutamate-5-semialdehyde dehydrogenase, EC 1.2.1.41
   L-Glutamate 5-phosphate + H+ + NADPH -> L-Glutamate 5-semialdehyde + NADP+ + Phosphate  (cytosol)
   Genes: WP_093421117.1

19. Glutamate 5 semialdehyde dehydrogenase, EC 1.2.1.41
   L-Glutamate 5-phosphate + H+ + NADH -> L-Glutamate 5-semialdehyde + NAD+ + Phosphate  (cytosol)
   Genes: WP_093421117.1

20. 2-keto-4-methylthiobutyrate transamination, EC 2.6.1.5, 2.6.1.57
   L-Glutamate + 2-keto-4-methylthiobutyrate -> 2-Oxoglutarate + L-Methionine  (cytosol)
   Genes: WP_093419276.1

21. Ornithine transaminase, EC 2.6.1.13
   2-Oxoglutarate + Ornithine -> L-Glutamate + L-Glutamate 5-semialdehyde  (cytosol)
   Genes: WP_093416424.1

22. Putrescine Transaminase, EC 2.6.1.82
   2-Oxoglutarate + Putrescine -> 4-Aminobutanal + L-Glutamate  (cytosol)
   Genes: WP_093418895.1

23. Aminobutyraldehyde dehydrogenase, EC 1.2.1.3
   4-Aminobutanal + H2O + NAD+ -> 4-Aminobutanoate + 2 H+ + NADH  (cytosol)
   Genes: WP_093413901.1 or WP_093418869.1

24. Pyrroline-5-carboxylate reductase, EC 1.5.1.2
   1-Pyrroline-5-carboxylate + 2 H+ + NADPH -> NADP+ + L-Proline  (cytosol)
   Genes: WP_093414356.1

25. Proline dehydrogenase, EC 1.5.99.8
   FAD + L-Proline -> 1-Pyrroline-5-carboxylate + FADH2 + H+  (cytosol)
   Genes: WP_093412758.1 or WP_093412788.1

26. Pyrroline-5-carboxylate reductase(nadh), EC 1.5.99.8
   1-Pyrroline-5-carboxylate + 2 H+ + NADH -> NAD+ + L-Proline  (cytosol)
   Genes: WP_093414356.1

27. Succinate-semialdehyde dehydrogenase (NAD), EC 1.2.1.24
   H2O + NAD+ + Succinic semialdehyde -> 2 H+ + NADH + Succinate  (cytosol)
   Genes: WP_093418892.1

28. Succinate-semialdehyde dehydrogenase (NADP), EC 1.2.1.79
   H2O + NADP+ + Succinic semialdehyde -> 2 H+ + NADPH + Succinate  (cytosol)
   Genes: WP_093415295.1 or WP_093418892.1 or WP_093422199.1 or WP_093422267.1

29. Ornithine cyclodeaminase, EC 4.3.1.12
   Ornithine -> Ammonium + L-Proline  (cytosol)
   Genes: WP_093416074.1 or WP_093416259.1 or WP_093422488.1

30. Ornithine Decarboxylase, EC 4.1.1.17
   H+ + Ornithine -> CO2 + Putrescine  (cytosol)
   Genes: WP_093414745.1

31. Spermidine synthase, EC 2.5.1.16
   S-Adenosylmethioninamine + Putrescine -> 5-Methylthioadenosine + H+ + Spermidine  (cytosol)
   Genes: WP_093414742.1 or WP_093415523.1

32. 5  methylthioadenosine phosphorylase, EC 2.4.2.28
   5-Methylthioadenosine + Phosphate -> Adenine + 5-Methylthio-5-deoxy-D-ribose 1-phosphate  (cytosol)

33. 5-methylthioribose-1-phosphate isomerase, EC 5.3.1.23
   5-Methylthio-5-deoxy-D-ribose 1-phosphate <-> 5-Methylthio-5-deoxy-D-ribulose 1-phosphate  (cytosol)
   Genes: WP_093419039.1

34. 5-Methylthio-5-deoxy-D-ribulose 1-phosphate dehydratase, EC 4.2.1.109
   5-Methylthio-5-deoxy-D-ribulose 1-phosphate -> H2O + 2,3-diketo-5-methylthio-1-phosphopentane  (cytosol)
   Genes: WP_093423238.1

35. 2 3 diketo 5 methylthio 1 phosphopentane degradation reaction
   3 H2O + 2,3-diketo-5-methylthio-1-phosphopentane -> Formate + 6 H+ + Phosphate + 2-keto-4-methylthiobutyrate  (cytosol)

36. Glutathionylspermidine synthetase, EC 6.3.1.8, 6.3.1.9
   ATP + Reduced glutathione + Spermidine -> ADP + Glutathionylspermidine + H+ + Phosphate  (cytosol)
   Genes: WP_093423109.1

37. Glutathionylspermidine amidase, EC 3.5.1.-, 3.5.1.78
   Glutathionylspermidine + H2O -> Reduced glutathione + Spermidine  (cytosol)
   Genes: WP_093423109.1

38. Adenosylmethionine decarboxylase, EC 4.1.1.50
   S-Adenosyl-L-methionine + H+ -> S-Adenosylmethioninamine + CO2  (cytosol)
   Genes: WP_093414743.1

39. Agmatinase, EC 3.5.3.11
   Agmatine + H2O -> Putrescine + Urea  (cytosol)
   Genes: WP_093422220.1

40. Aminopeptidase (pro-gly)
   H2O + L-Prolinylglycine -> Glycine + L-Proline  (cytosol)
   Genes: WP_093416827.1

41. Arginine decarboxylase, EC 4.1.1.19
   L-Arginine + H+ -> Agmatine + CO2  (periplasm)

42. Carbamoyl-phosphate synthase (glutamine-hydrolysing), EC 6.3.5.5
   2 ATP + L-Glutamine + H2O + Bicarbonate -> 2 ADP + Carbamoyl phosphate + L-Glutamate + 2 H+ + Phosphate  (cytosol)
   Genes: WP_093423663.1 or WP_093423665.1

Genes: WP_093415231.1, WP_093418895.1, WP_093421890.1, WP_093413901.1, WP_093418869.1, WP_093415805.1, WP_093413200.1, WP_093414546.1, WP_093415806.1, WP_093420203.1, WP_093415803.1, WP_093414743.1, WP_093422220.1, WP_093415808.1, WP_093416827.1, WP_093415798.1, WP_093419033.1, WP_093420500.1, WP_093419158.1, WP_093423663.1, WP_093423665.1, WP_093421117.1, WP_093421127.1, WP_093423109.1, WP_093423238.1, WP_093419039.1, WP_093422222.1, WP_093415802.1, WP_093416074.1, WP_093416259.1, WP_093422488.1, WP_093414745.1, WP_093416424.1, WP_093412758.1, WP_093412785.1, WP_093414356.1, WP_093412788.1, WP_093414742.1, WP_093415523.1, WP_093418892.1, WP_093415295.1, WP_093422199.1, WP_093422267.1, WP_093419276.1